# Aminoacyl-tRNA biosynthesis - Helicobacter bilis
KEGG pathway hbl00970
Organism: Helicobacter bilis (Prokaryotes > Bacteria > Campylobacterota > Helicobacter)
Genes are placed on KEGG's reference pathway by orthology. The organism may not use every step.
Class: Genetic Information Processing > Translation

Reactions
L-Tyrosine => L-Tyrosyl-tRNA(Tyr). ATP + L-Tyrosine + tRNA(Tyr) <=> AMP + Diphosphate + L-Tyrosyl-tRNA(Tyr) (R02918, EC 6.1.1.1). Catalysed by tyrosyl-tRNA synthetase: XJ32_10710.
L-Alanine => L-Alanyl-tRNA. ATP + L-Alanine + tRNA(Ala) <=> AMP + Diphosphate + L-Alanyl-tRNA (R03038, EC 6.1.1.7). Catalysed by alanyl-tRNA synthetase: XJ32_08235.
L-Arginine => L-Arginyl-tRNA(Arg). ATP + L-Arginine + tRNA(Arg) <=> AMP + Diphosphate + L-Arginyl-tRNA(Arg) (R03646, EC 6.1.1.19). Catalysed by arginyl-tRNA synthetase: XJ32_02015.
L-Asparaginyl-tRNA(Asn) => L-Aspartyl-tRNA(Asn). L-Asparaginyl-tRNA(Asn) + L-Glutamate + Orthophosphate + ADP <=> L-Aspartyl-tRNA(Asn) + L-Glutamine + ATP + H2O (R04212, EC 6.3.5.6). Catalysed by aspartyl-tRNA(Asn)/glutamyl-tRNA(Gln) amidotransferase subunit A: gatA (XJ32_11400); aspartyl-tRNA(Asn)/glutamyl-tRNA(Gln) amidotransferase subunit B: gatB (XJ32_08970); aspartyl-tRNA(Asn)/glutamyl-tRNA(Gln) amidotransferase subunit C: XJ32_01675.
L-Cysteine => L-Cysteinyl-tRNA(Cys). ATP + L-Cysteine + tRNA(Cys) <=> AMP + Diphosphate + L-Cysteinyl-tRNA(Cys) (R03650, EC 6.1.1.16). Catalysed by cysteinyl-tRNA synthetase: XJ32_09700.
L-Glutamate => L-Glutamyl-tRNA(Gln). ATP + L-Glutamate + tRNA(Gln) <=> AMP + Diphosphate + L-Glutamyl-tRNA(Gln) (R03651, EC 6.1.1.24). Catalysed by nondiscriminating glutamyl-tRNA synthetase: XJ32_09935.
Glutaminyl-tRNA => L-Glutamyl-tRNA(Gln). Glutaminyl-tRNA + L-Glutamate + Orthophosphate + ADP <=> L-Glutamyl-tRNA(Gln) + L-Glutamine + ATP + H2O (R03905, EC 6.3.5.7). Catalysed by aspartyl-tRNA(Asn)/glutamyl-tRNA(Gln) amidotransferase subunit A: gatA; aspartyl-tRNA(Asn)/glutamyl-tRNA(Gln) amidotransferase subunit B: gatB; aspartyl-tRNA(Asn)/glutamyl-tRNA(Gln) amidotransferase subunit C: XJ32_01675.
Glycine => Glycyl-tRNA(Gly). ATP + Glycine + tRNA(Gly) <=> AMP + Diphosphate + Glycyl-tRNA(Gly) (R03654, EC 6.1.1.14). Catalysed by glycyl-tRNA synthetase alpha chain: XJ32_09240; glycyl-tRNA synthetase beta chain: XJ32_05040.
L-Histidine => L-Histidyl-tRNA(His). ATP + L-Histidine + tRNA(His) <=> AMP + Diphosphate + L-Histidyl-tRNA(His) (R03655, EC 6.1.1.21). Catalysed by histidyl-tRNA synthetase: XJ32_01885, XJ32_00075.
L-Isoleucine => L-Isoleucyl-tRNA(Ile). ATP + L-Isoleucine + tRNA(Ile) <=> AMP + Diphosphate + L-Isoleucyl-tRNA(Ile) (R03656, EC 6.1.1.5). Catalysed by isoleucyl-tRNA synthetase: XJ32_10180.
L-Leucine => L-Leucyl-tRNA. ATP + L-Leucine + tRNA(Leu) <=> AMP + Diphosphate + L-Leucyl-tRNA (R03657, EC 6.1.1.4). Catalysed by leucyl-tRNA synthetase: XJ32_06115.
L-Lysine => L-Lysyl-tRNA. ATP + L-Lysine + tRNA(Lys) <=> AMP + Diphosphate + L-Lysyl-tRNA (R03658, EC 6.1.1.6). Catalysed by lysyl-tRNA synthetase, class II: XJ32_03225.
L-Methionine => L-Methionyl-tRNA. ATP + L-Methionine + tRNA(Met) <=> AMP + Diphosphate + L-Methionyl-tRNA (R03659, EC 6.1.1.10). Catalysed by methionyl-tRNA synthetase: XJ32_04510.
L-Methionyl-tRNA + 10-Formyltetrahydrofolate <=> Tetrahydrofolate + N-Formylmethionyl-tRNA (R03940, EC 2.1.2.9). Catalysed by methionyl-tRNA formyltransferase: XJ32_01265, XJ32_00440.
L-Phenylalanine => L-Phenylalanyl-tRNA(Phe). ATP + L-Phenylalanine + tRNA(Phe) <=> AMP + Diphosphate + L-Phenylalanyl-tRNA(Phe) (R03660, EC 6.1.1.20). Catalysed by phenylalanyl-tRNA synthetase alpha chain: XJ32_07010; phenylalanyl-tRNA synthetase beta chain: XJ32_07015.
L-Proline => L-Prolyl-tRNA(Pro). ATP + L-Proline + tRNA(Pro) <=> AMP + Diphosphate + L-Prolyl-tRNA(Pro) (R03661, EC 6.1.1.15). Catalysed by prolyl-tRNA synthetase: XJ32_08020.
L-Serine => L-Seryl-tRNA(Ser). ATP + L-Serine + tRNA(Ser) <=> AMP + Diphosphate + L-Seryl-tRNA(Ser) (R03662, EC 6.1.1.11). Catalysed by seryl-tRNA synthetase: XJ32_09555.
L-Threonine => L-Threonyl-tRNA(Thr). ATP + L-Threonine + tRNA(Thr) <=> AMP + Diphosphate + L-Threonyl-tRNA(Thr) (R03663, EC 6.1.1.3). Catalysed by threonyl-tRNA synthetase: XJ32_00170.
L-Tryptophan => L-Tryptophanyl-tRNA(Trp). ATP + L-Tryptophan + tRNA(Trp) <=> AMP + Diphosphate + L-Tryptophanyl-tRNA(Trp) (R03664, EC 6.1.1.2). Catalysed by tryptophanyl-tRNA synthetase: XJ32_10545.
L-Valine => L-Valyl-tRNA(Val). ATP + L-Valine + tRNA(Val) <=> AMP + Diphosphate + L-Valyl-tRNA(Val) (R03665, EC 6.1.1.9). Catalysed by valyl-tRNA synthetase: XJ32_04720.
L-Aspartate => L-Aspartyl-tRNA(Asp). tRNA(Asp) + L-Aspartate + ATP <=> L-Aspartyl-tRNA(Asp) + Diphosphate + AMP (R05577, EC 6.1.1.12). Catalysed by aspartyl-tRNA synthetase: aspS (XJ32_07315).
L-Glutamate => L-Glutamyl-tRNA(Glu). tRNA(Glu) + L-Glutamate + ATP <=> L-Glutamyl-tRNA(Glu) + Diphosphate + AMP (R05578, EC 6.1.1.17, 6.1.1.24). Catalysed by glutamyl-tRNA synthetase: XJ32_07860; nondiscriminating glutamyl-tRNA synthetase: XJ32_09935.
L-Serine => L-Seryl-tRNA(Sec). ATP + L-Serine + tRNA(Sec) <=> AMP + Diphosphate + L-Seryl-tRNA(Sec) (R08218, EC 6.1.1.11). Catalysed by seryl-tRNA synthetase: XJ32_09555.

Other genes on the map
XJ32_05215: tRNA-Ala [K14218]
XJ32_08155: tRNA-Ala [K14218]
XJ32_10565: tRNA-Ala [K14218]
XJ32_06415: tRNA-Arg [K14219]
XJ32_06420: tRNA-Arg [K14219]
XJ32_03545: tRNA-Arg [K14219]
XJ32_09260: tRNA-Arg [K14219]
XJ32_06515: tRNA-Asn [K14220]
XJ32_05085: tRNA-Asp [K14221]
XJ32_11140: tRNA-Cys [K14222]
XJ32_04930: tRNA-Gln [K14223]
XJ32_05075: tRNA-Glu [K14224]
XJ32_04180: tRNA-Glu [K14224]
XJ32_04255: tRNA-Gly [K14225]
XJ32_11155: tRNA-Gly [K14225]
XJ32_06410: tRNA-His [K14226]
XJ32_05210: tRNA-Ile [K14227]
XJ32_10560: tRNA-Ile [K14227]
XJ32_03535: tRNA-Leu [K14228]
XJ32_03540: tRNA-Leu [K14228]
XJ32_11145: tRNA-Leu [K14228]
XJ32_11160: tRNA-Leu [K14228]
XJ32_05070: tRNA-Lys [K14229]
XJ32_04935: tRNA-Met [K14230]
XJ32_07480: tRNA-Met [K14230]
XJ32_07840: tRNA-Met [K14230]
XJ32_06770: tRNA-Phe [K14231]
XJ32_05120: tRNA-Pro [K14232]
XJ32_06405: tRNA-Pro [K14232]
XJ32_11135: tRNA-Ser [K14233]
XJ32_05125: tRNA-Ser [K14233]
XJ32_07365: tRNA-Ser [K14233]
XJ32_04250: tRNA-Thr [K14234]
XJ32_04265: tRNA-Thr [K14234]
XJ32_04235: tRNA-Trp [K14235]
XJ32_04260: tRNA-Tyr [K14236]
XJ32_05080: tRNA-Val [K14237]
XJ32_09255: tRNA-Val [K14237]
